Organism: Utricularia gibba
Source: MapMan bin assignment (PLAZA 5.0)

Genes assigned to this bin (1):
- unitig_0.g2872

MapMan bin: RNA processing > organelle machinery > ribonuclease activities > endoribonuclease (RNC3/4)
Identifier: 16.11.1.8
Parent bin: RNA processing > organelle machinery > ribonuclease activities
